# Redox homeostasis > ascorbate-based redox regulation > cyt-b561 electron shuttle hemoprotein (CYBASC)

Organism: Spirodela polyrhiza
Source: MapMan bin assignment (PLAZA 5.0)

Genes assigned to this bin (4):
Spipo18G0027700, Spipo19G0020600, Spipo15G0036500, Spipo1G0033900

Identifier: 10.5.5
Parent bin: Redox homeostasis > ascorbate-based redox regulation
